Cyanoamino acid metabolism - Pyrolobus fumarii
KEGG pathway pfm00460
Organism: Pyrolobus fumarii (Prokaryotes > Archaea > Thermoproteota > Pyrolobus)
The steps and any description are KEGG's general ones. This genome's genes are matched to them by orthology.
Class: Metabolism > Metabolism of other amino acids

[Reactions]
* L-Asparagine => L-Aspartate. L-Asparagine + H2O <=> L-Aspartate + Ammonia (R00485, EC 3.5.1.1). Catalysed by L-asparaginase / beta-aspartyl-peptidase: Pyrfu_1579.
* Glycine <=> L-Serine. 5,10-Methylenetetrahydrofolate + Glycine + H2O <=> Tetrahydrofolate + L-Serine (R00945, EC 2.1.2.1). Catalysed by glycine hydroxymethyltransferase: Pyrfu_1499.

[Compounds on the reference map, across all species]
Ammonia; Glycine; L-Aspartate; L-Serine; L-Phenylalanine; L-Tyrosine; L-Cysteine; L-Asparagine; L-Valine; Glutamate; L-Isoleucine; Formamide; Mandelonitrile; Prunasin; Hydrogen cyanide; Alanine; Linamarin; 3-Cyano-L-alanine; Acetone cyanohydrin; N-Hydroxy-L-tyrosine; (E)-2-Methylpropanal oxime; (S)-4-Hydroxymandelonitrile; (E)-4-Hydroxyphenylacetaldoxime; Dhurrin; 3-Aminopropiononitrile; gamma-Glutamyl-beta-cyanoalanine; alpha-Aminopropiononitrile; gamma-Amino-gamma-cyanobutanoate; gamma-Glutamyl-beta-aminopropiononitrile; Amygdalin; Lotaustralin; N,N-Dihydroxy-L-tyrosine; Phenylacetonitrile; (Z)-Phenylacetaldehyde oxime; (2R)-2-Hydroxy-2-methylbutanenitrile; (E)-2-Methylbutanal oxime; N-Hydroxy-L-phenylalanine; (E)-Phenylacetaldoxime; N,N-Dihydroxy-L-phenylalanine; N-Hydroxy-L-isoleucine; N,N-Dihydroxy-L-isoleucine; (Z)-2-Methylbutanal oxime; N-Hydroxy-L-valine; N,N-Dihydroxy-L-valine; (Z)-2-Methylpropanal oxime

[Related pathways]
* Alanine, aspartate and glutamate metabolism; Glycine, serine and threonine metabolism; Cysteine and methionine metabolism; Valine, leucine and isoleucine biosynthesis; Tyrosine metabolism; Phenylalanine metabolism; Selenocompound metabolism; D-Amino acid metabolism; Glutathione metabolism; Nitrogen metabolism
